Organism: Cucumis sativus
Source: MapMan bin assignment (MapMan store resource 536)

Genes assigned to this bin (2):
- csav3_1g013340
- csav3_2g021060

MapMan bin: Cell division > cell cycle organisation > sister chromatid separation > cohesin dissociation > centromeric cohesion protection factor (SGO)
Identifier: 13.2.5.4.2
Parent bin: Cell division > cell cycle organisation > sister chromatid separation > cohesin dissociation
